Organism: Sinorhizobium fredii NGR234. Proteins placed by automatic annotation (unreviewed entries).

Sub-pathway: glycine from L-threonine
Step 2 of 2: glycine C-acetyltransferase (EC 2.3.1.29). Genes: kbl (NGR_c22700, C3MFH2)
  glycine + acetyl-CoA = (2S)-2-amino-3-oxobutanoate + CoA [RHEA:20736]

Pathway: L-threonine degradation via oxydo-reductase pathway (amino-acid degradation) in Sinorhizobium fredii NGR234.
